Threonine and Lysine Metabolism in Stackebrandtia nassauensis DSM 44728
Subsystem of EMBL GEMs Stackebrandtia nassauensis DSM 44728, a genome-scale metabolic model of Stackebrandtia nassauensis DSM 44728. It holds 13 reactions and 19 genes.
The model file names no subsystems; reactions are grouped by the subsystem or pathway that their identifiers have in BiGG, VMH, KEGG or MetaCyc, so a group may be only a fragment of its pathway.

1. Aspartate kinase, EC 2.7.2.4
   L-Aspartate + ATP <=> 4-Phospho-L-aspartate + ADP  (cytosol)
   Genes: WP_013015779.1

2. Aspartate-semialdehyde dehydrogenase, EC 1.2.1.11
   L-Aspartate 4-semialdehyde + NADP+ + Phosphate <=> 4-Phospho-L-aspartate + H+ + NADPH  (cytosol)
   Genes: WP_013015780.1

3. L-allo-threonine dehydrogenase, EC 1.1.1.381
   L-Allo-threonine + NADP+ <=> L-2-Amino-3-oxobutanoate + H+ + NADPH  (cytosol)
   Genes: WP_013021150.1

4. Homoserine dehydrogenase (NADPH), EC 1.1.1.3
   L-Homoserine + NADP+ <=> L-Aspartate 4-semialdehyde + H+ + NADPH  (cytosol)
   Genes: WP_013020748.1

5. Dihydrodipicolinate synthase
   L-Aspartate 4-semialdehyde + Pyruvate => 2,3-Dihydrodipicolinate + H+ + 2 H2O  (cytosol)
   Genes: WP_013019493.1 or WP_013021294.1

6. Dihydrodipicolinate reductase (NADPH), EC 1.3.1.26
   2,3-Dihydrodipicolinate + H+ + NADPH => NADP+ + 2,3,4,5-Tetrahydrodipicolinate  (cytosol)
   Genes: WP_013020316.1

7. Tetrahydrodipicolinate succinylase, EC 2.3.1.117
   H2O + Succinyl-CoA + 2,3,4,5-Tetrahydrodipicolinate => CoA + N-Succinyl-2-L-amino-6-oxoheptanedioate  (cytosol)
   Genes: WP_013020703.1

8. Succinyldiaminopimelate transaminase, EC 2.6.1.17
   2-Oxoglutarate + N-Succinyl-LL-2,6-diaminoheptanedioate <=> L-Glutamate + N-Succinyl-2-L-amino-6-oxoheptanedioate  (cytosol)
   Genes: WP_013019394.1 or WP_013020704.1

9. Homoserine kinase, EC 2.7.1.39
   ATP + L-Homoserine => ADP + H+ + O-Phospho-L-homoserine  (cytosol)
   Genes: WP_013016580.1

10. Threonine synthase, EC 4.2.3.1
   H2O + O-Phospho-L-homoserine => Phosphate + L-Threonine  (cytosol)
   Genes: WP_013015731.1 or WP_013020747.1

11. Succinyl-diaminopimelate desuccinylase, EC 3.5.1.18
   H2O + N-Succinyl-LL-2,6-diaminoheptanedioate => LL-2,6-Diaminoheptanedioate + Succinate  (cytosol)
   Genes: WP_013017902.1 or WP_013018609.1 or WP_013020702.1

12. Diaminopimelate epimerase, EC 5.1.1.7
   LL-2,6-Diaminoheptanedioate <=> Meso-2,6-Diaminoheptanedioate  (cytosol)
   Genes: WP_013019785.1

13. Diaminopimelate decarboxylase, EC 4.1.1.20
   Meso-2,6-Diaminoheptanedioate + H+ => CO2 + L-Lysine  (cytosol)
   Genes: WP_013018963.1 or WP_013020749.1

Genes: WP_013015780.1, WP_013015779.1, WP_013021150.1, WP_013018963.1, WP_013020749.1, WP_013019785.1, WP_013020316.1, WP_013019493.1, WP_013021294.1, WP_013020748.1, WP_013016580.1, WP_013017902.1, WP_013018609.1, WP_013020702.1, WP_013019394.1, WP_013020704.1, WP_013020703.1, WP_013015731.1, WP_013020747.1